Predicted complex FCER1A-KDM8
Organism: Homo sapiens
Complex Portal accession: CPX-12525

Components:
1. FCER1A (High affinity immunoglobulin epsilon receptor subunit alpha, UniProt P12319)
2. KDM8 (Bifunctional peptidase and arginyl-hydroxylase JMJD5, UniProt Q8N371)

hu.MAP: huMAP3_01426.1
Evidence: machine learning method evidence used in automatic assertion (ECO:0008004)